One subsystem of KBase model GCF_000327485.1, a genome-scale metabolic model of Methanoregula formicica SMSP: 10 reactions and 9 genes.
The model file names no subsystems; reactions are grouped by the subsystem or pathway that their identifiers have in BiGG, VMH, KEGG or MetaCyc, so a group may be only a fragment of its pathway.

1. Acetyl-CoA:D-glucosamine-1-phosphate N-acetyltransferase, EC 2.3.1.157
   Acetyl-CoA + D-Glucosamine1-phosphate => CoA + H+ + N-Acetyl-D-glucosamine1-phosphate  (cytosol)
   Genes: glmU [METFOR_RS13950]
   KEGG R05332

2. UTP:N-acetyl-alpha-D-glucosamine-1-phosphate uridylyltransferase, EC 2.7.7.23
   UTP + N-Acetyl-D-glucosamine1-phosphate <=> PPi + UDP-N-acetylglucosamine  (cytosol)
   Genes: glmU [METFOR_RS13950]
   KEGG R00416

3. UDP-N-acetyl-D-glucosamine 2-epimerase, EC 3.2.1.183, 5.1.3.14
   H2O + UDP-N-acetylglucosamine => UDP + N-Acetyl-D-mannosamine  (cytosol)
   Genes: wecB [METFOR_RS06975] and neuC [METFOR_RS06470]
   KEGG R00414

4. phosphoenolpyruvate:N-acetyl-D-mannosamine C-(1-carboxyvinyl)transferase (phosphate-hydrolysing, 2-carboxy-2-oxoethyl-forming), EC 2.5.1.56, 4.1.3.19
   H2O + Phosphoenolpyruvate + N-Acetyl-D-mannosamine => Phosphate + Neu5Ac  (cytosol)
   Genes: neuB [METFOR_RS06475]
   KEGG R01804

5. CTP:N-acetylneuraminate cytidylyltransferase, EC 2.7.7.43
   CTP + Neu5Ac => PPi + H+ + CMP-N-acetylneuraminate  (cytosol)
   Genes: METFOR_RS06505
   KEGG R01117

6. UDP-N-acetyl-D-glucosamine 4-epimerase, EC 5.1.3.2, 5.1.3.7
   UDP-N-acetylglucosamine <=> UDP-N-acetyl-D-galactosamine  (cytosol)
   Genes: METFOR_RS06430 and METFOR_RS07015 and METFOR_RS12370
   KEGG R00418

7. UDP-N-acetyl-D-glucosamine 2-epimerase, EC 5.1.3.14
   UDP-N-acetylglucosamine <=> UDP-N-acetyl-D-mannosamine  (cytosol)
   Genes: neuC [METFOR_RS06470] and wecB [METFOR_RS06975]
   KEGG R00420

8. Phosphoenolpyruvate:UDP-N-acetyl-D-glucosamine 1-carboxyvinyl-transferase, EC 2.5.1.7
   UDP-N-acetylglucosamine + Phosphoenolpyruvate => Phosphate + UDP-N-acetylglucosamine enolpyruvate  (cytosol)
   KEGG R00660

9. UDP-N-acetylmuramate:NADP+ oxidoreductase, EC 1.1.1.158, 1.3.1.98
   NADPH + H+ + UDP-N-acetylglucosamine enolpyruvate => NADP + UDP-MurNAc  (cytosol)
   KEGG R03192

10. D-Glucosamine 1-phosphate 1,6-phosphomutase, EC 5.4.2.10
   D-Glucosamine1-phosphate <=> D-Glucosamine phosphate  (cytosol)
   Genes: METFOR_RS13945
   KEGG R02060

Genes: METFOR_RS06505, wecB, neuC, METFOR_RS06430, METFOR_RS07015, METFOR_RS12370, neuB, glmU, METFOR_RS13945

Subsystem: Amino sugar and nucleotide sugar metabolism